Peptidoglycan biosynthesis in Flavobacterium aquatile LMG 4008 = ATCC 11947

Class: Cell wall biogenesis. Proteins placed by automatic annotation (unreviewed entries).

Member: D-alanine--D-alanine ligase (EC 6.3.2.4). Genes: ddl (LG45_10860, A0A095SSM6)
  2 D-alanine + ATP = D-alanyl-D-alanine + ADP + phosphate + H(+) [RHEA:11224]
Member: UDP-N-acetylmuramate dehydrogenase (EC 1.3.1.98). Genes: murB (LG45_08480, A0A095U109)
  UDP-N-acetyl-alpha-D-muramate + NADP(+) = UDP-N-acetyl-3-O-(1-carboxyvinyl)-alpha-D-glucosamine + NADPH + H(+) [RHEA:12248]
Member: glutamate racemase (EC 5.1.1.3). Genes: murI (LG45_00025, A0A095SXY5)
  L-glutamate = D-glutamate [RHEA:12813]
Member: UDP-N-acetylmuramoyl-L-alanine--D-glutamate ligase (EC 6.3.2.9). Genes: murD (LG45_00550, A0A095SXL2)
  UDP-N-acetyl-alpha-D-muramoyl-L-alanine + D-glutamate + ATP = UDP-N-acetyl-alpha-D-muramoyl-L-alanyl-D-glutamate + ADP + phosphate + H(+) [RHEA:16429]
Member: UDP-N-acetylglucosamine 1-carboxyvinyltransferase (EC 2.5.1.7). Genes: murA (LG45_02360, A0A095U4R9)
  phosphoenolpyruvate + UDP-N-acetyl-alpha-D-glucosamine = UDP-N-acetyl-3-O-(1-carboxyvinyl)-alpha-D-glucosamine + phosphate [RHEA:18681]
Member: UDP-N-acetylmuramate--L-alanine ligase (EC 6.3.2.8). Genes: murC (LG45_00570, A0A095V377)
  UDP-N-acetyl-alpha-D-muramate + L-alanine + ATP = UDP-N-acetyl-alpha-D-muramoyl-L-alanine + ADP + phosphate + H(+) [RHEA:23372]
Member: UDP-N-acetylmuramoyl-L-alanyl-D-glutamate--2,6-diaminopimelate ligase (EC 6.3.2.13). Genes: murE (LG45_00540, A0A095V374)
  UDP-N-acetyl-alpha-D-muramoyl-L-alanyl-D-glutamate + meso-2,6-diaminopimelate + ATP = UDP-N-acetyl-alpha-D-muramoyl-L-alanyl-gamma-D-glutamyl-meso-2,6-diaminopimelate + ADP + phosphate + H(+) [RHEA:23676]
Member: peptidoglycan glycosyltransferase (EC 2.4.99.28). Genes: mtgA (LG45_05660, A0A095U3H7)
  [GlcNAc-(1->4)-Mur2Ac(oyl-L-Ala-gamma-D-Glu-L-Lys-D-Ala-D-Ala)](n)-di-trans,octa-cis-undecaprenyl diphosphate + beta-D-GlcNAc-(1->4)-Mur2Ac(oyl-L-Ala-gamma-D-Glu-L-Lys-D-Ala-D-Ala)-di-trans,octa-cis-undecaprenyl diphosphate = [GlcNAc-(1->4)-Mur2Ac(oyl-L-Ala-gamma-D-Glu-L-Lys-D-Ala-D-Ala)](n+1)-di-trans,octa-cis-undecaprenyl diphosphate + di-trans,octa-cis-undecaprenyl diphosphate + H(+) [RHEA:23708]
Member: UDP-N-acetylmuramoyl-tripeptide--D-alanyl-D-alanine ligase (EC 6.3.2.10). Genes: murF (LG45_06775, A0A095STT1)
  D-alanyl-D-alanine + UDP-N-acetyl-alpha-D-muramoyl-L-alanyl-gamma-D-glutamyl-meso-2,6-diaminopimelate + ATP = UDP-N-acetyl-alpha-D-muramoyl-L-alanyl-gamma-D-glutamyl-meso-2,6-diaminopimeloyl-D-alanyl-D-alanine + ADP + phosphate + H(+) [RHEA:28374]
Member: phospho-N-acetylmuramoyl-pentapeptide-transferase (EC 2.7.8.13). Genes: mraY (LG45_00545, A0A095SX79)
  UDP-N-acetyl-alpha-D-muramoyl-L-alanyl-gamma-D-glutamyl-meso-2,6-diaminopimeloyl-D-alanyl-D-alanine + di-trans,octa-cis-undecaprenyl phosphate = di-trans,octa-cis-undecaprenyl diphospho-N-acetyl-alpha-D-muramoyl-L-alanyl-D-glutamyl-meso-2,6-diaminopimeloyl-D-alanyl-D-alanine + UMP [RHEA:28386]
Member: undecaprenyldiphospho-muramoylpentapeptide beta-N-acetylglucosaminyltransferase (EC 2.4.1.227). Genes: murG (LG45_00565, A0A095SY57)
  di-trans,octa-cis-undecaprenyl diphospho-N-acetyl-alpha-D-muramoyl-L-alanyl-D-glutamyl-meso-2,6-diaminopimeloyl-D-alanyl-D-alanine + UDP-N-acetyl-alpha-D-glucosamine = di-trans,octa-cis-undecaprenyl diphospho-[N-acetyl-alpha-D-glucosaminyl-(1->4)]-N-acetyl-alpha-D-muramoyl-L-alanyl-D-glutamyl-meso-2,6-diaminopimeloyl-D-alanyl-D-alanine + UDP + H(+) [RHEA:31227]
Other members. Genes: LG45_00385 (A0A095SX51), LG45_11240 (A0A095TZ93)
